A KEGG organism pathway
Organism: Natronomonas pharaonis (Prokaryotes > Archaea > Methanobacteriota > Natronomonas)
Genes are placed on KEGG's reference pathway by orthology. The organism may not use every step.

Reaction sequence 1
(1) Nitrate <=> Nitrite. Nitrite + Acceptor + H2O <=> Nitrate + Reduced acceptor (R00798, EC 1.7.99.-). Catalysed by nitrate reductase / nitrite oxidoreductase, beta subunit: NP_2584A; assimilatory nitrate reductase catalytic subunit: nasA1 (NP_4226A).
(2) Nitrite => Ammonia. Ammonia + 2 H2O + 6 Oxidized ferredoxin <=> Nitrite + 6 Reduced ferredoxin + 6 H+ (R00790, EC 1.7.7.1). Catalysed by ferredoxin-nitrite reductase: nirA2 (NP_1146A), nasD (NP_4224A).

Further reactions
- Nitrite => Nitric oxide. Nitric oxide + H2O + Ferricytochrome c <=> Nitrite + Ferrocytochrome c + H+ (R00783, EC 1.7.2.1). Catalysed by nitrite reductase (NO-forming): nirK (NP_1598A).
- Nitrite => Nitric oxide. Nitric oxide + H2O + Oxidized azurin <=> Nitrite + Reduced azurin + H+ (R00785, EC 1.7.2.1). Catalysed by nitrite reductase (NO-forming): nirK.
- Nitrate => Nitrite. Nitrate + Hydroquinone <=> Nitrite + Quinone + H2O (R09497, EC 1.7.5.1). Catalysed by nitrate reductase / nitrite oxidoreductase, beta subunit: NP_2584A.
- Ammonia => L-Glutamine. ATP + L-Glutamate + Ammonia <=> ADP + Orthophosphate + L-Glutamine (R00253, EC 6.3.1.2). Catalysed by glutamine synthetase: glnA1 (NP_0076A), glnA2 (NP_4376A).
- L-Glutamine => L-Glutamate. 2 L-Glutamate + 2 Oxidized ferredoxin <=> L-Glutamine + 2-Oxoglutarate + 2 Reduced ferredoxin + 2 H+ (R00021, EC 1.4.7.1). Catalysed by glutamate synthase (ferredoxin): gltB (NP_1794A).
- L-Glutamate <=> Ammonia. L-Glutamate + NAD+ + H2O <=> 2-Oxoglutarate + Ammonia + NADH + H+ (R00243, EC 1.4.1.3). Catalysed by glutamate dehydrogenase (NAD(P)+): gdhA2 (NP_1582A), gdhA1 (NP_1806A).
- L-Glutamate <=> Ammonia. L-Glutamate + NADP+ + H2O <=> 2-Oxoglutarate + Ammonia + NADPH + H+ (R00248, EC 1.4.1.3). Catalysed by glutamate dehydrogenase (NAD(P)+): gdhA2, gdhA1.
- Formamide => Ammonia + Formate. Formamide + H2O <=> Formate + Ammonia (R00524, EC 3.5.1.49). Catalysed by formamidase: fmdA (NP_6204A).
- Nitrile => Ammonia. Nitrile + 2 H2O <=> Carboxylate + Ammonia (R00540, EC 3.5.5.1). Catalysed by nitrilase: nitB (NP_0178A).

Other genes on the map
- nasB (NP_4228A): MFS transporter, NNP family, nitrate/nitrite transporter [K02575]

Name of this pathway: Nitrogen metabolism - Natronomonas pharaonis
KEGG pathway nph00910
Class: Metabolism > Energy metabolism

Modules complete in this genome
- Assimilatory nitrate reduction, nitrate => ammonia (M00531)
